A KEGG organism pathway
Organism: Gemmata massiliana (Prokaryotes > Bacteria > Planctomycetota > Gemmata)
Genes are placed on KEGG's reference pathway by orthology. The organism may not use every step.

## Reaction sequence 1 (genes listed for only part of it)
(1) L-Glutamate => 4-Aminobutanoate. Reaction R00261. No gene is listed for this step.
(2) 4-Aminobutanoate <=> Succinate semialdehyde. 4-Aminobutanoate + 2-Oxoglutarate <=> Succinate semialdehyde + L-Glutamate (R01648, EC 2.6.1.19). Catalysed by 4-aminobutyrate aminotransferase: SOIL9_82970; 4-aminobutyrate aminotransferase / (S)-3-amino-2-methylpropionate transaminase / 5-aminovalerate transaminase: SOIL9_27560.
(3) Succinate semialdehyde => Succinate. Succinate semialdehyde + NAD+ + H2O <=> Succinate + NADH + H+ (R00713, EC 1.2.1.16). Catalysed by succinate-semialdehyde dehydrogenase / glutarate-semialdehyde dehydrogenase: SOIL9_29450. Alternatively: Succinate semialdehyde + NADP+ + H2O <=> Succinate + NADPH + H+ (R00714, EC 1.2.1.16, 1.2.1.79). Catalysed by succinate-semialdehyde dehydrogenase / glutarate-semialdehyde dehydrogenase: SOIL9_29450.

## Further reactions
L-Glutamate <=> Ammonia + 2-Oxoglutarate. L-Glutamate + NAD+ + H2O <=> 2-Oxoglutarate + Ammonia + NADH + H+ (R00243, EC 1.4.1.3). Catalysed by glutamate dehydrogenase (NAD(P)+): SOIL9_23100.
L-Glutamate <=> Ammonia + 2-Oxoglutarate. L-Glutamate + NADP+ + H2O <=> 2-Oxoglutarate + Ammonia + NADPH + H+ (R00248, EC 1.4.1.13, 1.4.1.3). Catalysed by glutamate dehydrogenase (NAD(P)+): SOIL9_23100; glutamate synthase (NADPH) small chain: SOIL9_28980.
L-Glutamine + 2-Oxoglutarate => L-Glutamate. 2 L-Glutamate + NADP+ <=> L-Glutamine + 2-Oxoglutarate + NADPH + H+ (R00114, EC 1.4.1.13). Catalysed by glutamate synthase (NADPH) small chain: SOIL9_28980.
L-Glutamate => L-Glutamine. ATP + L-Glutamate + Ammonia <=> ADP + Orthophosphate + L-Glutamine (R00253, EC 6.3.1.2). Catalysed by glutamine synthetase: SOIL9_63500, SOIL9_75110.
L-Glutamine => Ammonia + L-Glutamate. L-Glutamine + H2O <=> L-Glutamate + Ammonia (R00256, EC 3.5.1.2, 6.3.5.5). Catalysed by carbamoyl-phosphate synthase large subunit: SOIL9_22530; carbamoyl-phosphate synthase small subunit: SOIL9_68170; phosphoribosylformylglycinamidine synthase subunit PurQ / glutaminase: SOIL9_22380.
L-Glutamine => Carbamoyl phosphate. 2 ATP + L-Glutamine + HCO3- + H2O <=> 2 ADP + Orthophosphate + L-Glutamate + Carbamoyl phosphate (R00575, EC 6.3.5.5). Catalysed by carbamoyl-phosphate synthase large subunit: SOIL9_22530; carbamoyl-phosphate synthase small subunit: SOIL9_68170.
L-Glutamine => D-Glucosamine 6-phosphate. L-Glutamine + D-Fructose 6-phosphate <=> L-Glutamate + D-Glucosamine 6-phosphate (R00768, EC 2.6.1.16). Catalysed by glutamine---fructose-6-phosphate transaminase (isomerizing): SOIL9_20360, SOIL9_83120.
L-Glutamine => 5-Phosphoribosylamine. 5-Phosphoribosylamine + Diphosphate + L-Glutamate <=> L-Glutamine + 5-Phospho-alpha-D-ribose 1-diphosphate + H2O (R01072, EC 2.4.2.14). Catalysed by amidophosphoribosyltransferase: SOIL9_80440.
(S)-1-Pyrroline-5-carboxylate <=> L-Glutamate. (S)-1-Pyrroline-5-carboxylate + NAD+ + 2 H2O <=> L-Glutamate + NADH + H+ (R00707, EC 1.2.1.88). Catalysed by RHH-type transcriptional regulator, proline utilization regulon repressor / proline dehydrogenase / delta 1-pyrroline-5-carboxylate dehydrogenase: SOIL9_57740.
(S)-1-Pyrroline-5-carboxylate <=> L-Glutamate. (S)-1-Pyrroline-5-carboxylate + NADP+ + 2 H2O <=> L-Glutamate + NADPH + H+ (R00708, EC 1.2.1.88). Catalysed by RHH-type transcriptional regulator, proline utilization regulon repressor / proline dehydrogenase / delta 1-pyrroline-5-carboxylate dehydrogenase: SOIL9_57740.
Pyruvate => L-Alanine. L-Alanine + NAD+ + H2O <=> Pyruvate + Ammonia + NADH + H+ (R00396, EC 1.4.1.1). Catalysed by alanine dehydrogenase: SOIL9_49740.
L-Alanine => Pyruvate. L-Alanine + Glyoxylate <=> Pyruvate + Glycine (R00369, EC 2.6.1.44). Catalysed by alanine-glyoxylate transaminase / serine-glyoxylate transaminase / serine-pyruvate transaminase: SOIL9_42310.
L-Aspartate <=> Oxaloacetate. L-Aspartate + 2-Oxoglutarate <=> Oxaloacetate + L-Glutamate (R00355, EC 2.6.1.1). Catalysed by aspartate aminotransferase: SOIL9_21630, SOIL9_51030, SOIL9_69580.
L-Aspartate => Oxaloacetate. L-Aspartate + H2O + Oxygen <=> Oxaloacetate + Ammonia + Hydrogen peroxide (R00357, EC 1.4.3.16). Catalysed by L-aspartate oxidase: SOIL9_12040.
L-Aspartate <=> L-Asparagine. ATP + L-Aspartate + L-Glutamine + H2O <=> AMP + Diphosphate + L-Asparagine + L-Glutamate (R00578, EC 6.3.5.4). Catalysed by asparagine synthase (glutamine-hydrolysing): SOIL9_20890, SOIL9_75980.
L-Aspartate => N6-(1,2-Dicarboxyethyl)-AMP. GTP + IMP + L-Aspartate <=> GDP + Orthophosphate + N6-(1,2-Dicarboxyethyl)-AMP (R01135, EC 6.3.4.4). Catalysed by adenylosuccinate synthase: SOIL9_40810.
N6-(1,2-Dicarboxyethyl)-AMP => Fumarate. N6-(1,2-Dicarboxyethyl)-AMP <=> Fumarate + AMP (R01083, EC 4.3.2.2). Catalysed by adenylosuccinate lyase: SOIL9_34230.
L-Aspartate => N-Carbamoyl-L-aspartate. Carbamoyl phosphate + L-Aspartate <=> Orthophosphate + N-Carbamoyl-L-aspartate (R01397, EC 2.1.3.2). Catalysed by aspartate carbamoyltransferase catalytic subunit: SOIL9_85290.
L-Aspartate => N-(L-Arginino)succinate. ATP + L-Citrulline + L-Aspartate <=> AMP + Diphosphate + N-(L-Arginino)succinate (R01954, EC 6.3.4.5). Catalysed by argininosuccinate synthase: SOIL9_53430.
N-(L-Arginino)succinate => Fumarate. N-(L-Arginino)succinate <=> Fumarate + L-Arginine (R01086, EC 4.3.2.1). Catalysed by argininosuccinate lyase: SOIL9_06360.

This pathway is Alanine, aspartate and glutamate metabolism - Gemmata massiliana.
KEGG pathway gms00250
Class: Metabolism > Amino acid metabolism
